L-threonine degradation via propanoate pathway in Rubrivivax gelatinosus IL144

Class: Amino-acid degradation. Proteins placed by automatic annotation (unreviewed entries).

Sub-pathway: propanoate from L-threonine
Step 1 of 4: threonine ammonia-lyase (EC 4.3.1.19); L-serine ammonia-lyase (EC 4.3.1.17). Genes: RGE_00690 (I0HK77)
  L-threonine = 2-oxobutanoate + NH4(+) [RHEA:22108]
  L-serine = pyruvate + NH4(+) [RHEA:19169]
